Organism: Pseudonocardia sediminis. Proteins placed by automatic annotation (unreviewed entries).

Sub-pathway: D-alanine from L-alanine
Step 1 of 1: alanine racemase (EC 5.1.1.1). Genes: EV383_5272 (A0A4Q7V6C4)
  L-alanine = D-alanine [RHEA:20249]

Pathway: D-alanine biosynthesis (amino-acid biosynthesis) in Pseudonocardia sediminis.
